Aminoacyl-tRNA synthetases in Desulfosarcina alkanivorans PL12

Genome GCF_009688945.1 (Thermodesulfobacteriota); 23 of 26 orthologous groups present.

- AlaS, Alanyl-tRNA synthetase (COG0013; EC 6.1.1.7): DSCA_RS02340 (WP_155314899.1, 875 aa), DSCA_RS21115 (WP_155318317.1, 146 aa)
  tRNA(Ala) + L-alanine + ATP = L-alanyl-tRNA(Ala) + AMP + diphosphate
- AsnS, Aspartyl/asparaginyl-tRNA synthetase (COG0017; EC 6.1.1.22): DSCA_RS20355 (WP_155318173.1, 460 aa)
  tRNA(Asn) + L-asparagine + ATP = L-asparaginyl-tRNA(Asn) + AMP + diphosphate + H(+)
- ArgS, Arginyl-tRNA synthetase (COG0018; EC 6.1.1.19): DSCA_RS17235 (WP_155317601.1, 555 aa)
  tRNA(Arg) + L-arginine + ATP = L-arginyl-tRNA(Arg) + AMP + diphosphate
- AspS, Aspartyl-tRNA synthetase (COG0173; EC 6.1.1.12): DSCA_RS08760 (WP_155316069.1, 603 aa), DSCA_RS15830 (WP_155317348.1, 705 aa)
  tRNA(Asp) + L-aspartate + ATP = L-aspartyl-tRNA(Asp) + AMP + diphosphate
- CysS, Cysteinyl-tRNA synthetase (COG0215; EC 6.1.1.16): DSCA_RS04575 (WP_155315305.1, 476 aa), DSCA_RS29120 (WP_155319782.1, 760 aa)
  tRNA(Cys) + L-cysteine + ATP = L-cysteinyl-tRNA(Cys) + AMP + diphosphate
- GatA, Asp-tRNAAsn/Glu-tRNAGln amidotransferase A subunit or related amidase (COG0154; EC 6.3.5.7): DSCA_RS02820 (WP_155314981.1, 296 aa), DSCA_RS15825 (WP_155317347.1, 407 aa), DSCA_RS17220 (WP_155317598.1, 487 aa), DSCA_RS21135 (WP_155318321.1, 468 aa)
  L-glutamyl-tRNA(Gln) + L-glutamine + ATP + H2O = L-glutaminyl-tRNA(Gln) + L-glutamate + ADP + phosphate + H(+)
- GatB, Asp-tRNAAsn/Glu-tRNAGln amidotransferase B subunit (COG0064): DSCA_RS14820 (WP_155317162.1, 475 aa), DSCA_RS15820 (WP_155317346.1, 476 aa)
- GatC, Asp-tRNAAsn/Glu-tRNAGln amidotransferase C subunit (COG0721): DSCA_RS15830 (WP_155317348.1, 705 aa), DSCA_RS17225 (WP_155317599.1, 94 aa)
- GlyS, Glycyl-tRNA synthetase beta subunit (COG0751; EC 6.1.1.14): DSCA_RS08190 (WP_155315962.1, 691 aa)
  tRNA(Gly) + glycine + ATP = glycyl-tRNA(Gly) + AMP + diphosphate
- GlyQ, Glycyl-tRNA synthetase alpha subunit (COG0752; EC 6.1.1.14): DSCA_RS08185 (WP_155315961.1, 290 aa)
  tRNA(Gly) + glycine + ATP = glycyl-tRNA(Gly) + AMP + diphosphate
- HisS, Histidyl-tRNA synthetase (COG0124; EC 6.1.1.21): DSCA_RS08755 (WP_155316068.1, 421 aa)
  tRNA(His) + L-histidine + ATP = L-histidyl-tRNA(His) + AMP + diphosphate + H(+)
- IleS, Isoleucyl-tRNA synthetase (COG0060; EC 6.1.1.5): DSCA_RS00555 (WP_155314595.1, 937 aa)
  tRNA(Ile) + L-isoleucine + ATP = L-isoleucyl-tRNA(Ile) + AMP + diphosphate
- LeuS, Leucyl-tRNA synthetase (COG0495; EC 6.1.1.4): DSCA_RS00380 (WP_155314565.1, 864 aa)
  tRNA(Leu) + L-leucine + ATP = L-leucyl-tRNA(Leu) + AMP + diphosphate
- LysU, Lysyl-tRNA synthetase (class II) (COG1190; EC 6.1.1.6): DSCA_RS02060 (WP_155314848.1, 494 aa)
  tRNA(Lys) + L-lysine + ATP = L-lysyl-tRNA(Lys) + AMP + diphosphate
- MetG, Methionyl-tRNA synthetase (COG0143; EC 6.1.1.10): DSCA_RS29075 (WP_155319774.1, 640 aa)
  tRNA(Met) + L-methionine + ATP = L-methionyl-tRNA(Met) + AMP + diphosphate
- PheS, Phenylalanyl-tRNA synthetase alpha subunit (COG0016; EC 6.1.1.20): DSCA_RS15225 (WP_155317238.1, 335 aa)
  tRNA(Phe) + L-phenylalanine + ATP = L-phenylalanyl-tRNA(Phe) + AMP + diphosphate + H(+)
- PheT, Phenylalanyl-tRNA synthetase beta subunit (COG0072; EC 6.1.1.20): DSCA_RS15220 (WP_155317237.1, 804 aa)
  tRNA(Phe) + L-phenylalanine + ATP = L-phenylalanyl-tRNA(Phe) + AMP + diphosphate + H(+)
- ProS, Prolyl-tRNA synthetase (COG0442; EC 6.1.1.15): DSCA_RS15035 (WP_155317202.1, 506 aa)
  tRNA(Pro) + L-proline + ATP = L-prolyl-tRNA(Pro) + AMP + diphosphate
- SerS, Seryl-tRNA synthetase (COG0172; EC 6.1.1.11): DSCA_RS28565 (WP_155319681.1, 424 aa)
  (1) tRNA(Ser) + L-serine + ATP = L-seryl-tRNA(Ser) + AMP + diphosphate + H(+). (2) tRNA(Sec) + L-serine + ATP = L-seryl-tRNA(Sec) + AMP + diphosphate + H(+)
- TrpS, Tryptophanyl-tRNA synthetase (COG0180; EC 6.1.1.2): DSCA_RS02855 (WP_155314988.1, 337 aa)
  tRNA(Trp) + L-tryptophan + ATP = L-tryptophyl-tRNA(Trp) + AMP + diphosphate + H(+)
- TyrS, Tyrosyl-tRNA synthetase (COG0162; EC 6.1.1.1): DSCA_RS29535 (WP_155319857.1, 429 aa), DSCA_RS30365 (WP_155320606.1, 427 aa)
  tRNA(Tyr) + L-tyrosine + ATP = L-tyrosyl-tRNA(Tyr) + AMP + diphosphate + H(+)
- ThrS, Threonyl-tRNA synthetase (COG0441; EC 6.1.1.3): DSCA_RS25445 (WP_155319119.1, 638 aa)
  tRNA(Thr) + L-threonine + ATP = L-threonyl-tRNA(Thr) + AMP + diphosphate + H(+)
- ValS, Valyl-tRNA synthetase (COG0525; EC 6.1.1.9): DSCA_RS08890 (WP_155316092.1, 883 aa)
  tRNA(Val) + L-valine + ATP = L-valyl-tRNA(Val) + AMP + diphosphate
Not found in this genome: GRS1 (COG0423), LysS (COG1384), SepRS (COG2024)
